RNA biosynthesis > RNA polymerase II-dependent transcription > transcription elongation > ELONGATOR transcription elongation complex > associated regulatory component DRL1
Zea mays, MapMan bin assignment (PLAZA 5.0)

Identifier: 15.3.5.2.7
Parent bin: RNA biosynthesis > RNA polymerase II-dependent transcription > transcription elongation > ELONGATOR transcription elongation complex

Genes assigned to this bin (1):
- LOC100278925 (uncharacterized LOC100278925)
